Pathway: Arginine and proline metabolism - Comamonas aquatica
KEGG pathway caqt00330
Organism: Comamonas aquatica (Prokaryotes > Bacteria > Betaproteobacteria > Comamonas)
Projected from a reference pathway through KEGG orthologs, so not all of it need apply to this organism.
Class: Metabolism > Amino acid metabolism

Proline biosynthesis, glutamate => proline (module M00015, complete in this genome)
1. L-Glutamate => L-Glutamyl 5-phosphate. ATP + L-Glutamate <=> ADP + L-Glutamyl 5-phosphate (R00239, EC 2.7.2.11). Catalysed by glutamate 5-kinase: KAQ61_00765.
2. L-Glutamyl 5-phosphate => L-Glutamate 5-semialdehyde. L-Glutamate 5-semialdehyde + Orthophosphate + NADP+ <=> L-Glutamyl 5-phosphate + NADPH + H+ (R03313, EC 1.2.1.41). Catalysed by glutamate-5-semialdehyde dehydrogenase: KAQ61_15810.
3. L-Glutamate 5-semialdehyde <=> (S)-1-Pyrroline-5-carboxylate. L-Glutamate 5-semialdehyde <=> (S)-1-Pyrroline-5-carboxylate + H2O (R03314). Non-enzymatic.
4. (S)-1-Pyrroline-5-carboxylate <=> L-Proline. L-Proline + NADP+ <=> (S)-1-Pyrroline-5-carboxylate + NADPH + H+ (R01251, EC 1.5.1.2). Catalysed by pyrroline-5-carboxylate reductase: KAQ61_15145.

Proline degradation, proline => glutamate (module M00970, complete in this genome)
1. L-Proline => (S)-1-Pyrroline-5-carboxylate. L-Proline + Quinone <=> (S)-1-Pyrroline-5-carboxylate + Hydroquinone (R01253, EC 1.5.5.2). Catalysed by RHH-type transcriptional regulator, proline utilization regulon repressor / proline dehydrogenase / delta 1-pyrroline-5-carboxylate dehydrogenase: putA (KAQ61_09845).
2. (S)-1-Pyrroline-5-carboxylate <=> L-Glutamate 5-semialdehyde. L-Glutamate 5-semialdehyde <=> (S)-1-Pyrroline-5-carboxylate + H2O (R03314). Non-enzymatic.
3. L-Glutamate 5-semialdehyde => L-Glutamate. L-Glutamate 5-semialdehyde + NADP+ + H2O <=> L-Glutamate + NADPH + H+ (R13148, EC 1.2.1.88). Catalysed by RHH-type transcriptional regulator, proline utilization regulon repressor / proline dehydrogenase / delta 1-pyrroline-5-carboxylate dehydrogenase: putA.

Polyamine biosynthesis, arginine => agmatine => putrescine => spermidine (module M00133, partly present)
1. L-Arginine => Agmatine. L-Arginine <=> Agmatine + CO2 (R00566, EC 4.1.1.19). Catalysed by arginine decarboxylase: KAQ61_09040.
2. Agmatine => Putrescine. Reaction R01157. No gene is listed for this step.
3. New starting compound: S-Adenosyl-L-methionine => S-Adenosylmethioninamine. Reaction R00178. No gene is listed for this step.
4. S-Adenosylmethioninamine + Putrescine => Spermidine. S-Adenosylmethioninamine + Putrescine <=> 5'-Methylthioadenosine + Spermidine (R01920, EC 2.5.1.16). Catalysed by spermidine synthase: speE (KAQ61_15270).

Further reactions
* (S)-1-Pyrroline-5-carboxylate <=> L-Proline. L-Proline + NAD+ <=> (S)-1-Pyrroline-5-carboxylate + NADH + H+ (R01248, EC 1.5.1.2). Catalysed by pyrroline-5-carboxylate reductase: KAQ61_15145.
* L-Arginine => L-Ornithine. L-Arginine + H2O <=> L-Ornithine + Urea (R00551, EC 3.5.3.1). Catalysed by arginase: rocF (KAQ61_08010).
* 4-Guanidinobutanamide => 4-Guanidinobutanoate. 4-Guanidinobutanamide + H2O <=> 4-Guanidinobutanoate + Ammonia (R03180, EC 3.5.1.4). Catalysed by amidase: KAQ61_11930.
* Creatinine <=> Creatine. Creatinine + H2O <=> Creatine (R01884, EC 3.5.2.10). Catalysed by creatinine amidohydrolase: KAQ61_18070.
* L-Glutamate 5-semialdehyde => L-Glutamate. L-Glutamate 5-semialdehyde + NAD+ + H2O <=> L-Glutamate + NADH + H+ (R00245, EC 1.2.1.88). Catalysed by RHH-type transcriptional regulator, proline utilization regulon repressor / proline dehydrogenase / delta 1-pyrroline-5-carboxylate dehydrogenase: putA.
* (S)-1-Pyrroline-5-carboxylate => L-Glutamate. (S)-1-Pyrroline-5-carboxylate + NAD+ + 2 H2O <=> L-Glutamate + NADH + H+ (R00707, EC 1.2.1.88). Catalysed by RHH-type transcriptional regulator, proline utilization regulon repressor / proline dehydrogenase / delta 1-pyrroline-5-carboxylate dehydrogenase: putA.
* L-Proline => Hydroxyproline. L-Proline + 2-Oxoglutarate + Oxygen <=> Hydroxyproline + Succinate + CO2 (R01252, EC 1.14.11.2). Catalysed by prolyl 4-hydroxylase: KAQ61_01865.
* L-1-Pyrroline-3-hydroxy-5-carboxylate => Hydroxyproline. Hydroxyproline + NAD+ <=> L-1-Pyrroline-3-hydroxy-5-carboxylate + NADH + H+ (R03291, EC 1.5.1.2). Catalysed by pyrroline-5-carboxylate reductase: KAQ61_15145.
* L-1-Pyrroline-3-hydroxy-5-carboxylate => Hydroxyproline. Hydroxyproline + NADP+ <=> L-1-Pyrroline-3-hydroxy-5-carboxylate + NADPH + H+ (R03293, EC 1.5.1.2). Catalysed by pyrroline-5-carboxylate reductase: KAQ61_15145.
* L-4-Hydroxyglutamate semialdehyde => L-erythro-4-Hydroxyglutamate. L-erythro-4-Hydroxyglutamate + NADH + H+ <=> L-4-Hydroxyglutamate semialdehyde + NAD+ + H2O (R05051, EC 1.2.1.88). Catalysed by RHH-type transcriptional regulator, proline utilization regulon repressor / proline dehydrogenase / delta 1-pyrroline-5-carboxylate dehydrogenase: putA.
* L-1-Pyrroline-3-hydroxy-5-carboxylate => L-erythro-4-Hydroxyglutamate. L-1-Pyrroline-3-hydroxy-5-carboxylate + NAD+ + 2 H2O <=> L-erythro-4-Hydroxyglutamate + NADH + H+ (R04444, EC 1.2.1.88). Catalysed by RHH-type transcriptional regulator, proline utilization regulon repressor / proline dehydrogenase / delta 1-pyrroline-5-carboxylate dehydrogenase: putA.
* L-1-Pyrroline-3-hydroxy-5-carboxylate => L-erythro-4-Hydroxyglutamate. L-1-Pyrroline-3-hydroxy-5-carboxylate + NADP+ + 2 H2O <=> L-erythro-4-Hydroxyglutamate + NADPH + H+ (R04445, EC 1.2.1.88). Catalysed by RHH-type transcriptional regulator, proline utilization regulon repressor / proline dehydrogenase / delta 1-pyrroline-5-carboxylate dehydrogenase: putA.
* L-Ornithine <=> L-Proline. L-Ornithine <=> L-Proline + Ammonia (R00671, EC 4.3.1.12). Catalysed by ornithine cyclodeaminase: KAQ61_08015.

Modules complete in this genome
* Proline biosynthesis, glutamate => proline (M00015)
* Proline degradation, proline => glutamate (M00970)
